One subsystem of EMBL GEMs Streptomyces alboflavus MDJK44, a genome-scale metabolic model of Streptomyces alboflavus MDJK44: 12 reactions and 3 genes.
The model file names no subsystems; reactions are grouped by the subsystem or pathway that their identifiers have in BiGG, VMH, KEGG or MetaCyc, so a group may be only a fragment of its pathway.

- 3 H+ + (S)-Methylmalonyl-CoA + 2 NADPH + Arachidic acid => CO2 + CoA + H2O + 2 NADP+ + Methyl behenic acid in the cytosol. FASm220, encoded by WP_087886177.1.
- 3 H+ + (S)-Methylmalonyl-CoA + 2 NADPH + Methyl behenic acid => CO2 + CoA + H2O + 2 NADP+ + Dimethyl lignoceric acid in the cytosol. FASm240, encoded by WP_087886177.1.
- 3 H+ + (S)-Methylmalonyl-CoA + 2 NADPH + Dimethyl lignoceric acid => CO2 + CoA + H2O + 2 NADP+ + Tri-methyl hexacosanoate in the cytosol. FASm260, encoded by WP_087886177.1.
- 3 H+ + (S)-Methylmalonyl-CoA + 2 NADPH + Tri-methyl hexacosanoate => CO2 + CoA + H2O + 2 NADP+ + Tetra-methyl octacosanoate in the cytosol. FASm280, encoded by WP_087886177.1.
- 2 H+ + 2 Tetra-methyl octacosanoate + Phthiocerol A => 2 H2O + Phthiocerol dimycocerosate A (Mtb) in the cytosol. PDIMAS, encoded by WP_087887013.1.
- 5 L Glutamyl L alanine => L-Alanine + 5-Oxoproline in the cytosol. GGLUCT2, no gene assigned.
- 14 H+ + 2 Malonyl-CoA + 2 (S)-Methylmalonyl-CoA + 10 NADPH + Eicosanoyl-ACP (n-C20:0) => 2 CO2 + 4 CoA + 5 H2O + 10 NADP+ + Phthiocerol precursor bound ACP in the cytosol. PREPTHS, no gene assigned.
- H2O + Phthiocerol precursor bound ACP => Acyl carrier protein + H+ + Phthiocerol precursor in the cytosol. PREPHACPH, encoded by WP_087883068.1.
- Acyl carrier protein + Phthiocerol precursor bound coenzyme A <=> CoA + Phthiocerol precursor bound ACP in the cytosol. PREPTTA, no gene assigned.
- ATP + CoA + Phthiocerol precursor => AMP + Diphosphate + Phthiocerol precursor bound coenzyme A in the cytosol. FACOALPREPH, encoded by WP_087887013.1.
- H+ + Phthiocerol precursor => CO2 + Phthiodolone in the cytosol. PHTHDLS, no gene assigned.
- S-Adenosyl-L-methionine + NADPH + Phthiodolone => S-Adenosyl-L-homocysteine + NADP+ + Phthiocerol A in the cytosol. PHTHS, no gene assigned.

Subsystem: Membrane Metabolism